Regulation of seed germination and coleoptile growth under submergence and normal gravity environment

Organism: Nicotiana attenuata
Source: Plant Reactome R-NAT-9826782; GO: gravitropism (GO:0009630)

Inferred computationally, by protein orthology, from the curated rice pathway; names of forms and residue numbers follow that pathway's proteins.

Part of: Gravitropism under normal or artificial gravity environments

Steps (the source gives no order; links and order are inferred where one step's product is used by another):

1. Expression of OSTCP18
Outputs: Homologues of OSTCP18
Compartment: nucleoplasm
Where:
  Homologues of OSTCP18 = any of TCP5_1, TCP5_0
Followed by: step 2

2. Expression of OSERF32
Outputs: Homologues of OSERF32
Compartment: nucleoplasm
Positive regulators: Homologues of OSTCP18
Where:
  Homologues of OSERF32 = any of ERF034_2, DREB3_2, ERF034_1, ERF034_0
Followed by: step 13

3. Expression of EREBP129
Outputs: EREBP129 (RAV1)
Compartment: nucleoplasm
Followed by: step 7

4. Expression of OSH1
Outputs: KN1
Compartment: nucleoplasm
Followed by: step 13

5. Expression of OSH15
Outputs: OSH15 (KN1)
Compartment: nucleoplasm
Followed by: step 7

6. Expression of PCF8
Outputs: Homologues of PCF8
Compartment: nucleoplasm
Where:
  Homologues of PCF8 = any of PCF8 (TCP2), PCF8 (TCP24)
Followed by: step 7

7. Expression of OSH71
Outputs: OSH71 (OSH6)
Compartment: nucleoplasm
Positive regulators: EREBP129 (RAV1) | Homologues of PCF8 | OSH15 (KN1) | OSH71 (OSH6)

8. Expression of OSNAC1
Outputs: Homologues of OsNAC2
Compartment: nucleoplasm
Where:
  Homologues of OsNAC2 = any of NAC92, NAC100_1
Followed by: step 13

9. Expression of OSWRKY24
Outputs: WRKY33_1
Compartment: nucleoplasm
Followed by: step 13

10. Expression of OSWRKY71
Outputs: Homologues of Os06g0649000
Compartment: nucleoplasm
Where:
  Homologues of Os06g0649000 = any of LOC109236387, WRKY40_1, WRKY40_0
Followed by: step 13

11. Expression of OSWRKY70
Outputs: WRKY33_1
Compartment: nucleoplasm
Followed by: step 13

12. Expression of OSWRKY74
Outputs: Homologues of OSWRKY74
Compartment: nucleoplasm
Where:
  Homologues of OSWRKY74 = any of WRKY53_1, WRKY41_2, WRKY53_2
Followed by: step 13

13. Expression of OSBBX6
Outputs: Homologues of OsBBX6
Compartment: nucleoplasm
Positive regulators: Homologues of DREB1G | Homologues of OSERF32 | KN1 | Homologues of OsNAC2 | WRKY33_1 | Homologues of Os06g0649000 | Homologues of OSWRKY74
Where:
  Homologues of OsBBX6 = any of BBX21_0, BBX21_1, BBX20
  Homologues of DREB1G = any of DREB1G (DREB1B_3), DREB1G (DREB1F_3), DREB1G (DREB1A_0), DREB1G (DREB1F_4), DREB1G (DREB1B_0), DREB1G (DREB1B_1), DREB1G (DREB1F_2), DREB1G (DREB1F_1), DREB1G (DREB1A_1), DREB1G (DREB1B_2)

14. Expression of OsJMJ-C4
Outputs: Homologues of OsJMJ-C4
Compartment: nucleoplasm
Where:
  Homologues of OsJMJ-C4 = any of JMJ25_1, JMJ25_3, LOC109240176

15. Expression of DCA1
Outputs: Homologues of DCA1
Compartment: nucleoplasm
Where:
  Homologues of DCA1 = any of MIEL1_6, A4A49_31641

16. Expression of Os02g0646200
Outputs: Homologues of OsBBX6
Compartment: nucleoplasm

17. Expression of Os02g0713700
Outputs: AHL27
Compartment: nucleoplasm

18. Expression of Os05g0589400
Outputs: Homologues of Os05g0589400
Compartment: nucleoplasm
Where:
  Homologues of Os05g0589400 = any of MY1R1_15, LOC109225209, MY1R1_17

19. Expression of OSERF20
Outputs: Homologues of OSERF20
Compartment: nucleoplasm
Where:
  Homologues of OSERF20 = any of ERF026_1, A4A49_28735, ERF027, ERF025

20. Expression of OSCOL16
Outputs: Homologues of OSCOL16
Compartment: nucleoplasm
Where:
  Homologues of OSCOL16 = any of COL16_2, COL6, COL16_1

21. Expression of OSMYB48
Outputs: Homologues of OSMYB48
Compartment: nucleoplasm
Where:
  Homologues of OSMYB48 = any of MYB48_2, MYB48_1, MYB48_3

22. Expression of OSMYB61
Outputs: Homologues of OsMYB61
Compartment: nucleoplasm
Where:
  Homologues of OsMYB61 = any of MYB86_0, MYB86_4

23. Expression of HSFB4A
Outputs: HSFB4A
Compartment: nucleoplasm

24. Expression of HOX12
Outputs: Homologues of HOX12/ OsGT1
Compartment: nucleoplasm
Where:
  Homologues of HOX12/ OsGT1 = any of HOX12/ OsGT1 (ATHB-40_1), HOX12/ OsGT1 (ATHB-40_2), HOX12/ OsGT1 (ATHB-40_0)

25. Expression of OSMPH1
Outputs: OSMPH1 (LOC109242093)
Compartment: nucleoplasm

26. Expression of OSMYB55
Outputs: Homologues of OSMYB55/OsPL
Compartment: nucleoplasm
Where:
  Homologues of OSMYB55/OsPL = any of A4A49_01795, RAX2_1

27. Expression of OsbHLH96
Outputs: Homologues of OsbHLH96
Compartment: nucleoplasm
Where:
  Homologues of OsbHLH96 = any of BHLH96_1, BHLH94_0, BHLH96_2, BHLH96_0

28. Expression of OsYABBY6
Outputs: OsYABBY6 (YAB2)
Compartment: nucleoplasm

Participating genes (66): A4A49_01795, A4A49_28735, A4A49_31641, AHL27, ATHB-40_0, ATHB-40_1, ATHB-40_2, BBX20, BBX21_0, BBX21_1, BHLH94_0, BHLH96_0, BHLH96_1, BHLH96_2, COL16_1, COL16_2, COL6, DREB1A_0, DREB1A_1, DREB1B_0, DREB1B_1, DREB1B_2, DREB1B_3, DREB1F_1, DREB1F_2, DREB1F_3, DREB1F_4, DREB3_2, ERF025, ERF026_1, ERF027, ERF034_0, ERF034_1, ERF034_2, HSFB4, JMJ25_1, JMJ25_3, KN1, LOC109225209, LOC109236387, LOC109240176, LOC109242093, MIEL1_6, MY1R1_15, MY1R1_17, MYB48_1, MYB48_2, MYB48_3, MYB86_0, MYB86_4, NAC100_1, NAC92, OSH6, RAV1, RAX2_1, TCP2, TCP24, TCP5_0, TCP5_1, WRKY33_1, WRKY40_0, WRKY40_1, WRKY41_2, WRKY53_1, WRKY53_2, YAB2